Fatty acid biosynthesis - Molothrus ater (brown-headed cowbird)
KEGG pathway mate00061
Organism: Molothrus ater (brown-headed cowbird) (Eukaryotes > Animals > Birds > Passeriformes)
Genes are placed on KEGG's reference pathway by orthology. The organism may not use every step.
Only part of this genome's gene assignments is listed here.
Class: Metabolism > Lipid metabolism

Fatty acid biosynthesis, elongation (module M00083, complete in this genome):
1) Acetyl-[acyl-carrier protein] + Malonyl-[acyl-carrier protein] => Acetoacetyl-[acp]. Acetyl-[acyl-carrier protein] + Malonyl-[acyl-carrier protein] <=> Acetoacetyl-[acp] + CO2 + Acyl-carrier protein (R04355, EC 2.3.1.179, 2.3.1.85). Catalysed by fatty acid synthase, animal type: FASN (118693765); 3-oxoacyl-[acyl-carrier-protein] synthase II: OXSM (118684289).
2) Acetoacetyl-[acp] <=> (3R)-3-Hydroxybutanoyl-[acyl-carrier protein]. (3R)-3-Hydroxybutanoyl-[acyl-carrier protein] + NADP+ <=> Acetoacetyl-[acp] + NADPH + H+ (R04533, EC 2.3.1.85). Catalysed by fatty acid synthase, animal type: FASN.
3) (3R)-3-Hydroxybutanoyl-[acyl-carrier protein] <=> But-2-enoyl-[acyl-carrier protein]. (3R)-3-Hydroxybutanoyl-[acyl-carrier protein] <=> But-2-enoyl-[acyl-carrier protein] + H2O (R04428, EC 2.3.1.85, 4.2.1.-). Catalysed by fatty acid synthase, animal type: FASN; 3-hydroxyacyl-thioester dehydratase, animal type: HTD2 (129046805).
4) But-2-enoyl-[acyl-carrier protein] <=> Butyryl-[acp]. Butyryl-[acp] + NADP+ <=> But-2-enoyl-[acyl-carrier protein] + NADPH + H+ (R04430, EC 2.3.1.85, 1.3.1.-). Catalysed by fatty acid synthase, animal type: FASN; mitochondrial enoyl-[acyl-carrier protein] reductase / trans-2-enoyl-CoA reductase: MECR (118695582).
5) Butyryl-[acp] + Malonyl-[acyl-carrier protein] => 3-Oxohexanoyl-[acp]. Butyryl-[acp] + Malonyl-[acyl-carrier protein] <=> 3-Oxohexanoyl-[acp] + CO2 + Acyl-carrier protein (R04952, EC 2.3.1.179, 2.3.1.85). Catalysed by fatty acid synthase, animal type: FASN; 3-oxoacyl-[acyl-carrier-protein] synthase II: OXSM.
6) 3-Oxohexanoyl-[acp] <=> (3R)-3-Hydroxyhexanoyl-[acyl-carrier protein]. (3R)-3-Hydroxyhexanoyl-[acyl-carrier protein] + NADP+ <=> 3-Oxohexanoyl-[acp] + NADPH + H+ (R04953, EC 2.3.1.85). Catalysed by fatty acid synthase, animal type: FASN.
7) (3R)-3-Hydroxyhexanoyl-[acyl-carrier protein] <=> trans-Hex-2-enoyl-[acp]. (3R)-3-Hydroxyhexanoyl-[acyl-carrier protein] <=> trans-Hex-2-enoyl-[acp] + H2O (R04954, EC 2.3.1.85, 4.2.1.-). Catalysed by fatty acid synthase, animal type: FASN; 3-hydroxyacyl-thioester dehydratase, animal type: HTD2.
8) trans-Hex-2-enoyl-[acp] <=> Hexanoyl-[acp]. Hexanoyl-[acp] + NADP+ <=> trans-Hex-2-enoyl-[acp] + NADPH + H+ (R04956, EC 2.3.1.85, 1.3.1.-). Catalysed by fatty acid synthase, animal type: FASN; mitochondrial enoyl-[acyl-carrier protein] reductase / trans-2-enoyl-CoA reductase: MECR.
9) Hexanoyl-[acp] + Malonyl-[acyl-carrier protein] => 3-Oxooctanoyl-[acp]. Hexanoyl-[acp] + Malonyl-[acyl-carrier protein] <=> 3-Oxooctanoyl-[acp] + CO2 + Acyl-carrier protein (R04957, EC 2.3.1.179, 2.3.1.85). Catalysed by fatty acid synthase, animal type: FASN; 3-oxoacyl-[acyl-carrier-protein] synthase II: OXSM.
10) 3-Oxooctanoyl-[acp] <=> (3R)-3-Hydroxyoctanoyl-[acyl-carrier protein]. (3R)-3-Hydroxyoctanoyl-[acyl-carrier protein] + NADP+ <=> 3-Oxooctanoyl-[acp] + NADPH + H+ (R04536, EC 2.3.1.85). Catalysed by fatty acid synthase, animal type: FASN.
11) (3R)-3-Hydroxyoctanoyl-[acyl-carrier protein] <=> trans-Oct-2-enoyl-[acp]. (3R)-3-Hydroxyoctanoyl-[acyl-carrier protein] <=> trans-Oct-2-enoyl-[acp] + H2O (R04537, EC 2.3.1.85, 4.2.1.-). Catalysed by fatty acid synthase, animal type: FASN; 3-hydroxyacyl-thioester dehydratase, animal type: HTD2.
12) trans-Oct-2-enoyl-[acp] <=> Octanoyl-[acp]. Octanoyl-[acp] + NADP+ <=> trans-Oct-2-enoyl-[acp] + NADPH + H+ (R04959, EC 2.3.1.85, 1.3.1.-). Catalysed by fatty acid synthase, animal type: FASN; mitochondrial enoyl-[acyl-carrier protein] reductase / trans-2-enoyl-CoA reductase: MECR.
13) Octanoyl-[acp] + Malonyl-[acyl-carrier protein] => 3-Oxodecanoyl-[acp]. Octanoyl-[acp] + Malonyl-[acyl-carrier protein] <=> 3-Oxodecanoyl-[acp] + CO2 + Acyl-carrier protein (R04960, EC 2.3.1.179, 2.3.1.85). Catalysed by fatty acid synthase, animal type: FASN; 3-oxoacyl-[acyl-carrier-protein] synthase II: OXSM.
14) 3-Oxodecanoyl-[acp] <=> (3R)-3-Hydroxydecanoyl-[acyl-carrier protein]. (3R)-3-Hydroxydecanoyl-[acyl-carrier protein] + NADP+ <=> 3-Oxodecanoyl-[acp] + NADPH (R04534, EC 2.3.1.85). Catalysed by fatty acid synthase, animal type: FASN.
15) (3R)-3-Hydroxydecanoyl-[acyl-carrier protein] <=> trans-Dec-2-enoyl-[acp]. (3R)-3-Hydroxydecanoyl-[acyl-carrier protein] <=> trans-Dec-2-enoyl-[acp] + H2O (R04535, EC 2.3.1.85, 4.2.1.-). Catalysed by fatty acid synthase, animal type: FASN; 3-hydroxyacyl-thioester dehydratase, animal type: HTD2.
16) trans-Dec-2-enoyl-[acp] <=> Decanoyl-[acp]. Decanoyl-[acp] + NADP+ <=> trans-Dec-2-enoyl-[acp] + NADPH + H+ (R04962, EC 2.3.1.85, 1.3.1.-). Catalysed by fatty acid synthase, animal type: FASN; mitochondrial enoyl-[acyl-carrier protein] reductase / trans-2-enoyl-CoA reductase: MECR.
17) Decanoyl-[acp] + Malonyl-[acyl-carrier protein] => 3-Oxododecanoyl-[acp]. Decanoyl-[acp] + Malonyl-[acyl-carrier protein] <=> 3-Oxododecanoyl-[acp] + CO2 + Acyl-carrier protein (R04963, EC 2.3.1.179, 2.3.1.85). Catalysed by fatty acid synthase, animal type: FASN; 3-oxoacyl-[acyl-carrier-protein] synthase II: OXSM.
18) 3-Oxododecanoyl-[acp] <=> (3R)-3-Hydroxydodecanoyl-[acyl-carrier protein]. (3R)-3-Hydroxydodecanoyl-[acyl-carrier protein] + NADP+ <=> 3-Oxododecanoyl-[acp] + NADPH + H+ (R04964, EC 2.3.1.85). Catalysed by fatty acid synthase, animal type: FASN.
19) (3R)-3-Hydroxydodecanoyl-[acyl-carrier protein] <=> trans-Dodec-2-enoyl-[acp]. (3R)-3-Hydroxydodecanoyl-[acyl-carrier protein] <=> trans-Dodec-2-enoyl-[acp] + H2O (R04965, EC 2.3.1.85, 4.2.1.-). Catalysed by fatty acid synthase, animal type: FASN; 3-hydroxyacyl-thioester dehydratase, animal type: HTD2.
20) trans-Dodec-2-enoyl-[acp] <=> Dodecanoyl-[acyl-carrier protein]. Dodecanoyl-[acyl-carrier protein] + NADP+ <=> trans-Dodec-2-enoyl-[acp] + NADPH + H+ (R04725, EC 2.3.1.85, 1.3.1.-). Catalysed by fatty acid synthase, animal type: FASN; mitochondrial enoyl-[acyl-carrier protein] reductase / trans-2-enoyl-CoA reductase: MECR.
21) Dodecanoyl-[acyl-carrier protein] + Malonyl-[acyl-carrier protein] => 3-Oxotetradecanoyl-[acp]. Dodecanoyl-[acyl-carrier protein] + Malonyl-[acyl-carrier protein] <=> 3-Oxotetradecanoyl-[acp] + CO2 + Acyl-carrier protein (R04726, EC 2.3.1.179, 2.3.1.85). Catalysed by fatty acid synthase, animal type: FASN; 3-oxoacyl-[acyl-carrier-protein] synthase II: OXSM.
22) 3-Oxotetradecanoyl-[acp] <=> (3R)-3-Hydroxytetradecanoyl-[acyl-carrier protein]. (3R)-3-Hydroxytetradecanoyl-[acyl-carrier protein] + NADP+ <=> 3-Oxotetradecanoyl-[acp] + NADPH + H+ (R04566, EC 2.3.1.85). Catalysed by fatty acid synthase, animal type: FASN.
23) (3R)-3-Hydroxytetradecanoyl-[acyl-carrier protein] <=> trans-Tetradec-2-enoyl-[acp]. (3R)-3-Hydroxytetradecanoyl-[acyl-carrier protein] <=> trans-Tetradec-2-enoyl-[acp] + H2O (R04568, EC 2.3.1.85, 4.2.1.-). Catalysed by fatty acid synthase, animal type: FASN; 3-hydroxyacyl-thioester dehydratase, animal type: HTD2.
24) trans-Tetradec-2-enoyl-[acp] <=> Tetradecanoyl-[acp]. Tetradecanoyl-[acp] + NADP+ <=> trans-Tetradec-2-enoyl-[acp] + NADPH + H+ (R04967, EC 2.3.1.85, 1.3.1.-). Catalysed by fatty acid synthase, animal type: FASN; mitochondrial enoyl-[acyl-carrier protein] reductase / trans-2-enoyl-CoA reductase: MECR.
25) Tetradecanoyl-[acp] + Malonyl-[acyl-carrier protein] => 3-Oxohexadecanoyl-[acp]. Tetradecanoyl-[acp] + Malonyl-[acyl-carrier protein] <=> 3-Oxohexadecanoyl-[acp] + CO2 + Acyl-carrier protein (R04968, EC 2.3.1.179, 2.3.1.85). Catalysed by fatty acid synthase, animal type: FASN; 3-oxoacyl-[acyl-carrier-protein] synthase II: OXSM.
26) 3-Oxohexadecanoyl-[acp] <=> (3R)-3-Hydroxypalmitoyl-[acyl-carrier protein]. (3R)-3-Hydroxypalmitoyl-[acyl-carrier protein] + NADP+ <=> 3-Oxohexadecanoyl-[acp] + NADPH + H+ (R04543, EC 2.3.1.85). Catalysed by fatty acid synthase, animal type: FASN.
27) (3R)-3-Hydroxypalmitoyl-[acyl-carrier protein] <=> trans-Hexadec-2-enoyl-[acp]. (3R)-3-Hydroxypalmitoyl-[acyl-carrier protein] <=> trans-Hexadec-2-enoyl-[acp] + H2O (R04544, EC 2.3.1.85, 4.2.1.-). Catalysed by fatty acid synthase, animal type: FASN; 3-hydroxyacyl-thioester dehydratase, animal type: HTD2.
28) trans-Hexadec-2-enoyl-[acp] <=> Hexadecanoyl-[acp]. Hexadecanoyl-[acp] + NADP+ <=> trans-Hexadec-2-enoyl-[acp] + NADPH + H+ (R04970, EC 2.3.1.85, 1.3.1.-). Catalysed by fatty acid synthase, animal type: FASN; mitochondrial enoyl-[acyl-carrier protein] reductase / trans-2-enoyl-CoA reductase: MECR.

Fatty acid biosynthesis, initiation (module M00082, complete in this genome):
1) Acetyl-CoA <=> Malonyl-CoA. ATP + Acetyl-CoA + HCO3- <=> ADP + Orthophosphate + Malonyl-CoA (R00742, EC 6.4.1.2). Catalysed by acetyl-CoA carboxylase / biotin carboxylase 2: ACACB (118693074); acetyl-CoA carboxylase / biotin carboxylase 1: ACACA (118694021).
2) Malonyl-CoA => Malonyl-[acyl-carrier protein]. Malonyl-CoA + Acyl-carrier protein <=> CoA + Malonyl-[acyl-carrier protein] (R01626, EC 2.3.1.85). Catalysed by fatty acid synthase, animal type: FASN.
3) From the substrate of step 1: Acetyl-CoA => Acetyl-[acyl-carrier protein]. Acetyl-CoA + Acyl-carrier protein <=> CoA + Acetyl-[acyl-carrier protein] (R01624, EC 2.3.1.85). Catalysed by fatty acid synthase, animal type: FASN.
4) Acetyl-[acyl-carrier protein] + Malonyl-[acyl-carrier protein] => Acetoacetyl-[acp]. Reaction R04355 (FASN, OXSM), as in step 1 of module M00083.

Further reactions:
  Hexadecanoic acid => Palmitoyl-CoA. ATP + Hexadecanoic acid + CoA <=> AMP + Palmitoyl-CoA + Diphosphate (R01280, EC 6.2.1.3). Catalysed by long-chain-fatty-acid---CoA ligase: ACSL1 (118686046), ACSL5 (118688252), ACSL3 (118690038), ACSL6 (118692243), ACSL4 (118698538).
  Acyl-[acyl-carrier protein] + Malonyl-[acyl-carrier protein] => 3-Oxoacyl-[acyl-carrier protein]. Acyl-[acyl-carrier protein] + Malonyl-[acyl-carrier protein] <=> 3-Oxoacyl-[acyl-carrier protein] + CO2 + Acyl-carrier protein (R02768, EC 2.3.1.179). Catalysed by 3-oxoacyl-[acyl-carrier-protein] synthase II: OXSM.
  (3R)-3-Hydroxyacyl-[acyl-carrier protein] <=> trans-2,3-Dehydroacyl-[acyl-carrier protein]. (3R)-3-Hydroxyacyl-[acyl-carrier protein] <=> trans-2,3-Dehydroacyl-[acyl-carrier protein] + H2O (R10208, EC 4.2.1.-). Catalysed by 3-hydroxyacyl-thioester dehydratase, animal type: HTD2.
  trans-2,3-Dehydroacyl-[acyl-carrier protein] <=> Acyl-[acyl-carrier protein]. Acyl-[acyl-carrier protein] + NADP+ <=> trans-2,3-Dehydroacyl-[acyl-carrier protein] + NADPH + H+ (R01404, EC 1.3.1.-). Catalysed by fatty acid synthase, animal type: FASN; mitochondrial enoyl-[acyl-carrier protein] reductase / trans-2-enoyl-CoA reductase: MECR.
  Hexadecanoyl-[acp] + Malonyl-[acyl-carrier protein] => 3-Oxostearoyl-[acp]. Hexadecanoyl-[acp] + Malonyl-[acyl-carrier protein] <=> 3-Oxostearoyl-[acp] + Acyl-carrier protein + CO2 (R07762, EC 2.3.1.179). Catalysed by 3-oxoacyl-[acyl-carrier-protein] synthase II: OXSM.
  Octanoyl-[acp] => Octanoic acid. Octanoyl-[acp] + H2O <=> Acyl-carrier protein + Octanoic acid (R08157, EC 3.1.2.21). Catalysed by medium-chain acyl-[acyl-carrier-protein] hydrolase: OLAH (118699008).
  Decanoyl-[acp] => Decanoic acid. Decanoyl-[acp] + H2O <=> Acyl-carrier protein + Decanoic acid (R08158, EC 3.1.2.21). Catalysed by medium-chain acyl-[acyl-carrier-protein] hydrolase: OLAH.
  Dodecanoyl-[acyl-carrier protein] => Dodecanoic acid. Dodecanoyl-[acyl-carrier protein] + H2O <=> Acyl-carrier protein + Dodecanoic acid (R04014, EC 3.1.2.21). Catalysed by medium-chain acyl-[acyl-carrier-protein] hydrolase: OLAH.
  Tetradecanoyl-[acp] => Tetradecanoic acid. Tetradecanoyl-[acp] + H2O <=> Acyl-carrier protein + Tetradecanoic acid (R08159, EC 3.1.2.14). Catalysed by fatty acid synthase, animal type: FASN.
  Hexadecanoyl-[acp] => Hexadecanoic acid. Hexadecanoyl-[acp] + H2O <=> Acyl-carrier protein + Hexadecanoic acid (R01706, EC 2.3.1.85). Catalysed by fatty acid synthase, animal type: FASN.
  Malonyl-CoA + Acetyl-CoA => Long-chain fatty acid. Acetyl-CoA + n Malonyl-CoA + 2n NADPH + 2n H+ <=> Long-chain fatty acid + n CO2 + 2n NADP+ + (n+1) CoA + n H2O (R05188, EC 2.3.1.85). Catalysed by fatty acid synthase, animal type: FASN.
  Long-chain fatty acid => Long-chain acyl-CoA. ATP + Long-chain fatty acid + CoA <=> AMP + Diphosphate + Long-chain acyl-CoA (R00390, EC 6.2.1.3). Catalysed by long-chain-fatty-acid---CoA ligase: ACSL1, ACSL5, ACSL3, ACSL6, ACSL4.
  Malonate => Malonyl-CoA. ATP + Malonate + CoA <=> AMP + Diphosphate + Malonyl-CoA (R12300, EC 6.2.1.76, 6.2.1.-). Catalysed by malonyl-CoA/methylmalonyl-CoA synthetase: ACSF3 (118691097).
  Long-chain acyl-[acyl-carrier protein] => Long-chain fatty acid. Long-chain acyl-[acyl-carrier protein] + H2O <=> Acyl-carrier protein + Long-chain fatty acid (R12329, EC 3.1.2.21). Catalysed by medium-chain acyl-[acyl-carrier-protein] hydrolase: OLAH.

Modules complete in this genome:
  beta-Oxidation, acyl-CoA synthesis (M00086)
  Fatty acid biosynthesis, initiation (M00082)
  Fatty acid biosynthesis, elongation (M00083)
